# Chloroalkane and chloroalkene degradation - Alloscardovia omnicolens AN1009
KEGG pathway aom00625
Organism: Alloscardovia omnicolens AN1009
Projected from a reference pathway through KEGG orthologs, so not all of it need apply to this organism.
Only part of this genome's gene assignments is listed here.
Class: Metabolism > Xenobiotics biodegradation and metabolism

## Reactions
- trans-3-Chloro-2-propene-1-ol => trans-3-Chloroallyl aldehyde. trans-3-Chloro-2-propene-1-ol + NAD+ <=> trans-3-Chloroallyl aldehyde + NADH + H+ (R05233, EC 1.1.1.1). Catalysed by acetaldehyde dehydrogenase / alcohol dehydrogenase: adhE (ABXS68_02695).
- cis-3-Chloro-2-propene-1-ol => cis-3-Chloroallyl aldehyde. cis-3-Chloro-2-propene-1-ol + NAD+ <=> cis-3-Chloroallyl aldehyde + NADH + H+ (R05234, EC 1.1.1.1). Catalysed by acetaldehyde dehydrogenase / alcohol dehydrogenase: adhE.
